Clusters of the STRING functional association network
Organism: Streptomyces xanthophaeus

Sulfur relay system, and ThiF family: GCA_000725805_00261, GCA_000725805_00369, GCA_000725805_01274, GCA_000725805_01275, GCA_000725805_01276, GCA_000725805_02430, GCA_000725805_03021, GCA_000725805_03497, GCA_000725805_03641, GCA_000725805_04773, GCA_000725805_05988, GCA_000725805_06383, GCA_000725805_06936
Cysteine biosynthetic process: GCA_000725805_01274, GCA_000725805_01275, GCA_000725805_01276, GCA_000725805_06383, GCA_000725805_06936
Mo-molybdopterin cofactor metabolic process, and TrkA-N domain: GCA_000725805_00032, GCA_000725805_00176, GCA_000725805_00889, GCA_000725805_01896, GCA_000725805_01897, GCA_000725805_01898, GCA_000725805_03185, GCA_000725805_03186, GCA_000725805_03187, GCA_000725805_03188, GCA_000725805_03192, GCA_000725805_05980
Mo-molybdopterin cofactor metabolic process: GCA_000725805_00032, GCA_000725805_01896, GCA_000725805_01897, GCA_000725805_01898, GCA_000725805_05980
Molybdenum cofactor biosynthesis, and TrkA-N domain: GCA_000725805_03185, GCA_000725805_03186, GCA_000725805_03187, GCA_000725805_03188, GCA_000725805_03192
Mixed, incl. Sulfate assimilation, and Oxidoreductase molybdopterin binding domain: GCA_000725805_01552, GCA_000725805_02789, GCA_000725805_04101, GCA_000725805_04780, GCA_000725805_04781, GCA_000725805_06120, GCA_000725805_06515, GCA_000725805_06987, GCA_000725805_06990, GCA_000725805_06991, GCA_000725805_06992, GCA_000725805_06993, GCA_000725805_06994, GCA_000725805_06995, GCA_000725805_06996, GCA_000725805_06997, GCA_000725805_06998, GCA_000725805_06999, GCA_000725805_07000, GCA_000725805_07478
Mixed, incl. Sulfate assimilation, and Siroheme metabolic process: GCA_000725805_06120, GCA_000725805_06987, GCA_000725805_06990, GCA_000725805_06991, GCA_000725805_06992, GCA_000725805_06993, GCA_000725805_06994, GCA_000725805_06995, GCA_000725805_06996, GCA_000725805_06997
Adenylyltransferase complex, and Sulfate reduction: GCA_000725805_06990, GCA_000725805_06991, GCA_000725805_06992, GCA_000725805_06993, GCA_000725805_06995
Oxidoreductase molybdopterin binding domain, and Transsulfuration: GCA_000725805_01552, GCA_000725805_02789, GCA_000725805_04101, GCA_000725805_06515, GCA_000725805_07478
Mixed, incl. O-methyltransferase domain, and Aminoacyltransferase activity: GCA_000725805_02925, GCA_000725805_03522, GCA_000725805_03523, GCA_000725805_04214, GCA_000725805_04215
Mixed, incl. Glycine cleavage T-protein C-terminal barrel domain, and Peroxynitrite isomerase activity: GCA_000725805_06295, GCA_000725805_06296, GCA_000725805_06297, GCA_000725805_06299, GCA_000725805_06300, GCA_000725805_06301
Mixed, incl. DSBA-like thioredoxin domain, and Mycothiol maleylpyruvate isomerase N-terminal domain: GCA_000725805_00241, GCA_000725805_00245, GCA_000725805_00246, GCA_000725805_00247, GCA_000725805_00250
Mixed, incl. Oxidoreductase NAD-binding domain , and Phenylacetate catabolic process: GCA_000725805_00177, GCA_000725805_00178, GCA_000725805_01475, GCA_000725805_01793, GCA_000725805_01794, GCA_000725805_01840, GCA_000725805_02520, GCA_000725805_03193, GCA_000725805_03195, GCA_000725805_03196, GCA_000725805_03199, GCA_000725805_03200, GCA_000725805_03201, GCA_000725805_03202, GCA_000725805_03203, GCA_000725805_03204, GCA_000725805_03279, GCA_000725805_04175, GCA_000725805_04292, GCA_000725805_04293, GCA_000725805_04294, GCA_000725805_04562, GCA_000725805_04793, GCA_000725805_04794, GCA_000725805_04796, GCA_000725805_04798, GCA_000725805_05080, GCA_000725805_05372, GCA_000725805_05373, GCA_000725805_05374, GCA_000725805_05375, GCA_000725805_05376, GCA_000725805_05377, GCA_000725805_05924, GCA_000725805_05925, GCA_000725805_06921, GCA_000725805_07119
Mixed, incl. Oxidoreductase NAD-binding domain , and Phenylacetate catabolic process: GCA_000725805_01475, GCA_000725805_01840, GCA_000725805_02520, GCA_000725805_03193, GCA_000725805_03195, GCA_000725805_03196, GCA_000725805_03199, GCA_000725805_03200, GCA_000725805_03201, GCA_000725805_03202, GCA_000725805_03203, GCA_000725805_03204, GCA_000725805_03279, GCA_000725805_04175, GCA_000725805_04292, GCA_000725805_04293, GCA_000725805_04294, GCA_000725805_04562, GCA_000725805_05080, GCA_000725805_05372, GCA_000725805_05373, GCA_000725805_05374, GCA_000725805_05375, GCA_000725805_05376, GCA_000725805_05377, GCA_000725805_05924, GCA_000725805_05925, GCA_000725805_06921, GCA_000725805_07119
Mixed, incl. Phenylacetate catabolic process, and Acid-thiol ligase activity: GCA_000725805_03193, GCA_000725805_03195, GCA_000725805_03196, GCA_000725805_03199, GCA_000725805_03200, GCA_000725805_03201, GCA_000725805_03202, GCA_000725805_03203, GCA_000725805_03204, GCA_000725805_04562, GCA_000725805_05080, GCA_000725805_05372, GCA_000725805_05373, GCA_000725805_05374, GCA_000725805_05375, GCA_000725805_05376, GCA_000725805_05377, GCA_000725805_06921
Mixed, incl. Phenylacetate catabolic process, and Iron-sulfur cluster assembly protein: GCA_000725805_03193, GCA_000725805_03195, GCA_000725805_03196, GCA_000725805_03199, GCA_000725805_03200, GCA_000725805_03201, GCA_000725805_03202, GCA_000725805_03203, GCA_000725805_03204, GCA_000725805_05080
Phenylacetic acid catabolic protein, and Iron-sulfur cluster assembly protein: GCA_000725805_03199, GCA_000725805_03200, GCA_000725805_03201, GCA_000725805_03202, GCA_000725805_03203
Acid-thiol ligase activity, and Prevention of phagosomal-lysosomal fusion: GCA_000725805_05373, GCA_000725805_05374, GCA_000725805_05375, GCA_000725805_05376, GCA_000725805_05377
Mixed, incl. 3,4-dihydroxybenzoate metabolic process, and Fatty acid desaturase: GCA_000725805_01475, GCA_000725805_01840, GCA_000725805_02520, GCA_000725805_04175, GCA_000725805_04292, GCA_000725805_04293, GCA_000725805_04294
Mostly uncharacterized, incl. Cytokinin biosynthesis, and Reductase C-terminal: GCA_000725805_00969, GCA_000725805_00970, GCA_000725805_03094, GCA_000725805_03095, GCA_000725805_03096, GCA_000725805_04566, GCA_000725805_05484, GCA_000725805_05487, GCA_000725805_05488, GCA_000725805_05489, GCA_000725805_05490, GCA_000725805_05491, GCA_000725805_05493, GCA_000725805_05494, GCA_000725805_05495, GCA_000725805_05496, GCA_000725805_06918, GCA_000725805_06919
AMP-binding enzyme: GCA_000725805_00885, GCA_000725805_00949, GCA_000725805_05078, GCA_000725805_06405, GCA_000725805_07610, GCA_000725805_07704
Mostly uncharacterized, incl. Cytokinin biosynthesis, and Reductase C-terminal: GCA_000725805_04566, GCA_000725805_05484, GCA_000725805_05487, GCA_000725805_05488, GCA_000725805_05489, GCA_000725805_05490, GCA_000725805_05491, GCA_000725805_05493, GCA_000725805_05494, GCA_000725805_05495, GCA_000725805_05496
Mixed, incl. Cytokinin biosynthesis, and adenosylmethionine-8-amino-7-oxononanoate transaminase activity: GCA_000725805_05487, GCA_000725805_05488, GCA_000725805_05489, GCA_000725805_05490, GCA_000725805_05491
Mixed, incl. ubiE/COQ5 methyltransferase family, and BetI-type transcriptional repressor, C-terminal: GCA_000725805_00969, GCA_000725805_00970, GCA_000725805_03094, GCA_000725805_03095, GCA_000725805_03096
Mixed, incl. glutaminyl-tRNA synthase (glutamine-hydrolyzing) activity, and Amidase: GCA_000725805_02210, GCA_000725805_02500, GCA_000725805_02501, GCA_000725805_03045, GCA_000725805_03483, GCA_000725805_03484, GCA_000725805_03485, GCA_000725805_03486, GCA_000725805_03487, GCA_000725805_03490, GCA_000725805_03491, GCA_000725805_03492, GCA_000725805_03493, GCA_000725805_03494, GCA_000725805_04448, GCA_000725805_04449, GCA_000725805_04450, GCA_000725805_04451, GCA_000725805_04452, GCA_000725805_05536, GCA_000725805_05539, GCA_000725805_05540, GCA_000725805_05541, GCA_000725805_05542, GCA_000725805_07748
Mixed, incl. glutaminyl-tRNA synthase (glutamine-hydrolyzing) activity, and Helix_turn_helix, arabinose operon control protein: GCA_000725805_02210, GCA_000725805_02500, GCA_000725805_02501, GCA_000725805_03483, GCA_000725805_03484, GCA_000725805_03485, GCA_000725805_03486, GCA_000725805_03487, GCA_000725805_03490, GCA_000725805_03491, GCA_000725805_03492, GCA_000725805_03493, GCA_000725805_03494, GCA_000725805_04448, GCA_000725805_04449, GCA_000725805_04450, GCA_000725805_04451, GCA_000725805_04452, GCA_000725805_07748
Mixed, incl. glutaminyl-tRNA synthase (glutamine-hydrolyzing) activity, and Amidase: GCA_000725805_02210, GCA_000725805_03483, GCA_000725805_03484, GCA_000725805_03485, GCA_000725805_03486, GCA_000725805_03487, GCA_000725805_03490, GCA_000725805_03491, GCA_000725805_03492, GCA_000725805_03493, GCA_000725805_03494, GCA_000725805_04450
glutaminyl-tRNA synthase (glutamine-hydrolyzing) activity, and Amidase: GCA_000725805_03483, GCA_000725805_03484, GCA_000725805_03485, GCA_000725805_03486, GCA_000725805_03487, GCA_000725805_04450
Mixed, incl. DJ-1/PfpI family, and Zinc-binding dehydrogenase: GCA_000725805_03490, GCA_000725805_03491, GCA_000725805_03492, GCA_000725805_03493, GCA_000725805_03494
Mixed, incl. glutamyl-tRNA(Gln) amidotransferase complex, and Cupin: GCA_000725805_02500, GCA_000725805_02501, GCA_000725805_04448, GCA_000725805_04449, GCA_000725805_04451, GCA_000725805_04452, GCA_000725805_07748
Mixed, incl. Acylphosphatase, and Flavodoxin domain: GCA_000725805_03045, GCA_000725805_05536, GCA_000725805_05539, GCA_000725805_05540, GCA_000725805_05541, GCA_000725805_05542
Glycerophospholipid metabolism, and Beta-lactamase activity: GCA_000725805_00146, GCA_000725805_00339, GCA_000725805_00832, GCA_000725805_00833, GCA_000725805_00834, GCA_000725805_00835, GCA_000725805_00836, GCA_000725805_00838, GCA_000725805_00839, GCA_000725805_00841, GCA_000725805_01769, GCA_000725805_01770, GCA_000725805_03304, GCA_000725805_03335, GCA_000725805_03438, GCA_000725805_03440, GCA_000725805_03441, GCA_000725805_03653, GCA_000725805_03664, GCA_000725805_03728, GCA_000725805_03890, GCA_000725805_04028, GCA_000725805_04029, GCA_000725805_04398, GCA_000725805_04969, GCA_000725805_04970, GCA_000725805_05051, GCA_000725805_05052, GCA_000725805_05053, GCA_000725805_05480, GCA_000725805_05501, GCA_000725805_05558, GCA_000725805_05559, GCA_000725805_05644, GCA_000725805_05645, GCA_000725805_05871, GCA_000725805_06658, GCA_000725805_06810, GCA_000725805_07224, GCA_000725805_07243, GCA_000725805_07273, GCA_000725805_07274, GCA_000725805_07275, GCA_000725805_07276, GCA_000725805_07459, GCA_000725805_07569, GCA_000725805_07725
Glycerophospholipid metabolism, and Beta-lactamase activity: GCA_000725805_00146, GCA_000725805_00339, GCA_000725805_01769, GCA_000725805_01770, GCA_000725805_03304, GCA_000725805_03335, GCA_000725805_03438, GCA_000725805_03440, GCA_000725805_03441, GCA_000725805_03653, GCA_000725805_03664, GCA_000725805_03728, GCA_000725805_03890, GCA_000725805_04028, GCA_000725805_04029, GCA_000725805_04398, GCA_000725805_04969, GCA_000725805_04970, GCA_000725805_05051, GCA_000725805_05052, GCA_000725805_05053, GCA_000725805_05480, GCA_000725805_05558, GCA_000725805_05559, GCA_000725805_05644, GCA_000725805_05645, GCA_000725805_05871, GCA_000725805_06658, GCA_000725805_07224, GCA_000725805_07243, GCA_000725805_07273, GCA_000725805_07274, GCA_000725805_07275, GCA_000725805_07276, GCA_000725805_07569, GCA_000725805_07725
Glycerophospholipid metabolism, and Beta-lactamase activity: GCA_000725805_00146, GCA_000725805_00339, GCA_000725805_01769, GCA_000725805_01770, GCA_000725805_03304, GCA_000725805_03335, GCA_000725805_03653, GCA_000725805_03664, GCA_000725805_03890, GCA_000725805_04028, GCA_000725805_04029, GCA_000725805_04398, GCA_000725805_04969, GCA_000725805_04970, GCA_000725805_05480, GCA_000725805_05558, GCA_000725805_05559, GCA_000725805_05644, GCA_000725805_05645, GCA_000725805_05871, GCA_000725805_06658, GCA_000725805_07224, GCA_000725805_07243, GCA_000725805_07273, GCA_000725805_07274, GCA_000725805_07275, GCA_000725805_07276, GCA_000725805_07569, GCA_000725805_07725
Phosphatidic acid metabolic process, and Beta-lactamase activity: GCA_000725805_00339, GCA_000725805_03653, GCA_000725805_03890, GCA_000725805_04028, GCA_000725805_04029, GCA_000725805_04970, GCA_000725805_05558, GCA_000725805_05559, GCA_000725805_05871, GCA_000725805_07243, GCA_000725805_07569, GCA_000725805_07725
Phosphatidic acid metabolic process, and glycerol-3-phosphate dehydrogenase complex: GCA_000725805_04970, GCA_000725805_05558, GCA_000725805_05559, GCA_000725805_05871, GCA_000725805_07243
Glycerophosphoryl diester phosphodiesterase family, and glycerol-3-phosphate metabolic process: GCA_000725805_00146, GCA_000725805_03335, GCA_000725805_03664, GCA_000725805_04969, GCA_000725805_05480, GCA_000725805_06658, GCA_000725805_07224, GCA_000725805_07273, GCA_000725805_07274, GCA_000725805_07275, GCA_000725805_07276
Glycerophosphoryl diester phosphodiesterase family: GCA_000725805_00146, GCA_000725805_03335, GCA_000725805_04969, GCA_000725805_05480, GCA_000725805_07224
glycerol-3-phosphate metabolic process, and PAC2 family: GCA_000725805_06658, GCA_000725805_07273, GCA_000725805_07274, GCA_000725805_07275, GCA_000725805_07276
Mixed, incl. Glycerone kinase activity, and Iron-containing alcohol dehydrogenase: GCA_000725805_03438, GCA_000725805_03440, GCA_000725805_03441, GCA_000725805_03728, GCA_000725805_05051, GCA_000725805_05052, GCA_000725805_05053
